Organism: Salipiger pallidus. Proteins placed by automatic annotation (unreviewed entries).

Sub-pathway: S-adenosyl-L-methionine from L-methionine
Step 1 of 1: methionine adenosyltransferase (EC 2.5.1.6). Genes: metK (GCM10011415_11230, A0A8J3EFR3)
  L-methionine + ATP + H2O = S-adenosyl-L-methionine + phosphate + diphosphate [RHEA:21080]

Pathway: S-adenosyl-L-methionine biosynthesis (amino-acid biosynthesis) in Salipiger pallidus.
